Lysine biosynthesis in Sediminibacillus albus CGMCC 1 6502
Subsystem of EMBL GEMs Sediminibacillus albus CGMCC 1 6502, a genome-scale metabolic model of Sediminibacillus albus CGMCC 1 6502. It holds 3 reactions and 3 genes.
The model file names no subsystems; reactions are grouped by the subsystem or pathway that their identifiers have in BiGG, VMH, KEGG or MetaCyc, so a group may be only a fragment of its pathway.

1. L-2,3,4,5-tetrahydrodipicolinate N2-acetyltransferase (THPAT), EC 2.3.1.89
   Acetyl-CoA + H2O + 2,3,4,5-Tetrahydrodipicolinate => CoA + N-Acetyl-L-2-amino-6-oxopimelate  (cytosol)
   Genes: WP_093216676.1

2. E N-acetyl-L,L-diaminopimelate aminotransferase (ADAPAT), EC 2.6.1.-
   L-Glutamate + N-Acetyl-L-2-amino-6-oxopimelate <=> 2-Oxoglutarate + N6-Acetyl-LL-2,6-diaminoheptanedioate  (cytosol)
   Genes: WP_093214166.1

3. N-acetyl-L,L-diaminopimelate deacetylase (DAPDA), EC 3.5.1.47
   H2O + N6-Acetyl-LL-2,6-diaminoheptanedioate <=> LL-2,6-Diaminoheptanedioate + Acetate  (cytosol)
   Genes: WP_093210256.1

Genes: WP_093214166.1, WP_093210256.1, WP_093216676.1